Cholesterol metabolism in Trogon melanurus

Class: Steroid metabolism. Proteins placed by automatic annotation (unreviewed entries).

Member: glucosylceramidase (EC 3.2.1.45); galactosylceramidase (EC 3.2.1.46). Genes: Gba_1 (TROMEL_R13714, A0A7L0ESX2)
  a beta-D-glucosyl-(1<->1')-N-acylsphing-4-enine + H2O = an N-acylsphing-4-enine + D-glucose [RHEA:13269]
  cholesteryl 3-beta-D-glucoside + H2O = cholesterol + D-glucose [RHEA:11956]
  a beta-D-glucosyl-(1<->1')-N-acylsphing-4-enine + cholesterol = cholesteryl 3-beta-D-glucoside + an N-acylsphing-4-enine [RHEA:58264]
  a beta-D-galactosyl-(1<->1')-N-acylsphing-4-enine + H2O = D-galactose + an N-acylsphing-4-enine [RHEA:14297]
  1-(beta-D-galactosyl)-N-dodecanoylsphing-4-enine + cholesterol = cholesteryl 3-beta-D-galactoside + N-dodecanoylsphing-4-enine [RHEA:70255]
  a beta-D-galactosyl-(1<->1')-N-acylsphing-4-enine + cholesterol = cholesteryl 3-beta-D-galactoside + an N-acylsphing-4-enine [RHEA:70235]
  beta-D-glucosyl-N-(9Z-octadecenoyl)-sphing-4E-enine + cholesterol = N-(9Z-octadecenoyl)-sphing-4-enine + cholesteryl 3-beta-D-glucoside [RHEA:58324]
  beta-D-glucosyl-N-dodecanoylsphing-4-enine + cholesterol = N-dodecanoylsphing-4-enine + cholesteryl 3-beta-D-glucoside [RHEA:70307]
  beta-D-glucosyl-N-octanoylsphing-4E-enine + cholesterol = N-octanoylsphing-4-enine + cholesteryl 3-beta-D-glucoside [RHEA:70303]
  beta-D-glucosyl-(1<->1')-N-(15Z-tetracosenoyl)-sphing-4-enine + cholesterol = N-(15Z-tetracosenoyl)-sphing-4-enine + cholesteryl 3-beta-D-glucoside [RHEA:70315]
  beta-D-glucosyl-(1<->1)-N-octadecanoylsphing-4-enine + cholesterol = cholesteryl 3-beta-D-glucoside + N-octadecanoylsphing-4-enine [RHEA:70311]
  a beta-D-xylosyl-(1<->1')-N-acylsphing-4-enine + cholesterol = cholesteryl 3-beta-D-xyloside + an N-acylsphing-4-enine [RHEA:70239]
  beta-D-xylosyl-(1<->1')-N-(9Z-octadecenoyl)-sphing-4-enine + cholesterol = cholesteryl 3-beta-D-xyloside + N-(9Z-octadecenoyl)-sphing-4-enine [RHEA:70251]
Member: adrenodoxin-NADP(+) reductase (EC 1.18.1.6). Genes: Fdxr (TROMEL_R01625, A0A7L0DVS7)
  2 reduced [adrenodoxin] + NADP(+) + H(+) = 2 oxidized [adrenodoxin] + NADPH [RHEA:42312]
Member: glucosylceramidase (EC 3.2.1.45); galactosylceramidase (EC 3.2.1.46). Genes: Gba_3 (TROMEL_R13716, A0A7L0ES93)
  beta-D-glucosyl-N-(9Z-octadecenoyl)-sphing-4E-enine + cholesterol = N-(9Z-octadecenoyl)-sphing-4-enine + cholesteryl 3-beta-D-glucoside [RHEA:58324]
  a beta-D-glucosyl-(1<->1')-N-acylsphing-4-enine + cholesterol = cholesteryl 3-beta-D-glucoside + an N-acylsphing-4-enine [RHEA:58264]
  cholesteryl 3-beta-D-glucoside + H2O = cholesterol + D-glucose [RHEA:11956]
  a beta-D-glucosyl-(1<->1')-N-acylsphing-4-enine + H2O = an N-acylsphing-4-enine + D-glucose [RHEA:13269]
  a beta-D-galactosyl-(1<->1')-N-acylsphing-4-enine + cholesterol = cholesteryl 3-beta-D-galactoside + an N-acylsphing-4-enine [RHEA:70235]
  1-(beta-D-galactosyl)-N-dodecanoylsphing-4-enine + cholesterol = cholesteryl 3-beta-D-galactoside + N-dodecanoylsphing-4-enine [RHEA:70255]
  a beta-D-galactosyl-(1<->1')-N-acylsphing-4-enine + H2O = D-galactose + an N-acylsphing-4-enine [RHEA:14297]
  beta-D-glucosyl-N-octanoylsphing-4E-enine + cholesterol = N-octanoylsphing-4-enine + cholesteryl 3-beta-D-glucoside [RHEA:70303]
  beta-D-glucosyl-(1<->1')-N-(15Z-tetracosenoyl)-sphing-4-enine + cholesterol = N-(15Z-tetracosenoyl)-sphing-4-enine + cholesteryl 3-beta-D-glucoside [RHEA:70315]
  a beta-D-xylosyl-(1<->1')-N-acylsphing-4-enine + cholesterol = cholesteryl 3-beta-D-xyloside + an N-acylsphing-4-enine [RHEA:70239]
  beta-D-glucosyl-N-dodecanoylsphing-4-enine + cholesterol = N-dodecanoylsphing-4-enine + cholesteryl 3-beta-D-glucoside [RHEA:70307]
  beta-D-glucosyl-(1<->1)-N-octadecanoylsphing-4-enine + cholesterol = cholesteryl 3-beta-D-glucoside + N-octadecanoylsphing-4-enine [RHEA:70311]
  beta-D-xylosyl-(1<->1')-N-(9Z-octadecenoyl)-sphing-4-enine + cholesterol = cholesteryl 3-beta-D-xyloside + N-(9Z-octadecenoyl)-sphing-4-enine [RHEA:70251]
Member: galactosylceramidase (EC 3.2.1.46); glucosylceramidase (EC 3.2.1.45). Genes: Gba_0 (TROMEL_R13711, A0A7L0ESA5), Gba_2 (TROMEL_R13715, A0A7L0EVH3)
  1-(beta-D-galactosyl)-N-dodecanoylsphing-4-enine + cholesterol = cholesteryl 3-beta-D-galactoside + N-dodecanoylsphing-4-enine [RHEA:70255]
  a beta-D-galactosyl-(1<->1')-N-acylsphing-4-enine + cholesterol = cholesteryl 3-beta-D-galactoside + an N-acylsphing-4-enine [RHEA:70235]
  beta-D-glucosyl-N-(9Z-octadecenoyl)-sphing-4E-enine + cholesterol = N-(9Z-octadecenoyl)-sphing-4-enine + cholesteryl 3-beta-D-glucoside [RHEA:58324]
  a beta-D-galactosyl-(1<->1')-N-acylsphing-4-enine + H2O = D-galactose + an N-acylsphing-4-enine [RHEA:14297]
  a beta-D-glucosyl-(1<->1')-N-acylsphing-4-enine + H2O = an N-acylsphing-4-enine + D-glucose [RHEA:13269]
  cholesteryl 3-beta-D-glucoside + H2O = cholesterol + D-glucose [RHEA:11956]
  a beta-D-glucosyl-(1<->1')-N-acylsphing-4-enine + cholesterol = cholesteryl 3-beta-D-glucoside + an N-acylsphing-4-enine [RHEA:58264]
  beta-D-xylosyl-(1<->1')-N-(9Z-octadecenoyl)-sphing-4-enine + cholesterol = cholesteryl 3-beta-D-xyloside + N-(9Z-octadecenoyl)-sphing-4-enine [RHEA:70251]
  beta-D-glucosyl-(1<->1)-N-octadecanoylsphing-4-enine + cholesterol = cholesteryl 3-beta-D-glucoside + N-octadecanoylsphing-4-enine [RHEA:70311]
  beta-D-glucosyl-N-octanoylsphing-4E-enine + cholesterol = N-octanoylsphing-4-enine + cholesteryl 3-beta-D-glucoside [RHEA:70303]
  beta-D-glucosyl-(1<->1')-N-(15Z-tetracosenoyl)-sphing-4-enine + cholesterol = N-(15Z-tetracosenoyl)-sphing-4-enine + cholesteryl 3-beta-D-glucoside [RHEA:70315]
  beta-D-glucosyl-N-dodecanoylsphing-4-enine + cholesterol = N-dodecanoylsphing-4-enine + cholesteryl 3-beta-D-glucoside [RHEA:70307]
  a beta-D-xylosyl-(1<->1')-N-acylsphing-4-enine + cholesterol = cholesteryl 3-beta-D-xyloside + an N-acylsphing-4-enine [RHEA:70239]
Other members. Genes: Star_0 (TROMEL_R03183, A0A7L0E0B8), Star_1 (TROMEL_R08216, A0A7L0ES39)
